Organism: Effusibacillus dendaii. Proteins placed by automatic annotation (unreviewed entries).

Sub-pathway: UDP-N-acetyl-alpha-D-glucosamine from N-acetyl-alpha-D-glucosamine 1-phosphate
Step 1 of 1: UDP-N-acetylglucosamine diphosphorylase (EC 2.7.7.23); glucosamine-1-phosphate N-acetyltransferase (EC 2.3.1.157). Genes: glmU (skT53_23980, A0A7I8DB53)
  N-acetyl-alpha-D-glucosamine 1-phosphate + UTP + H(+) = UDP-N-acetyl-alpha-D-glucosamine + diphosphate [RHEA:13509]
  alpha-D-glucosamine 1-phosphate + acetyl-CoA = N-acetyl-alpha-D-glucosamine 1-phosphate + CoA + H(+) [RHEA:13725]

Pathway: UDP-N-acetyl-alpha-D-glucosamine biosynthesis (nucleotide-sugar biosynthesis) in Effusibacillus dendaii.
